Organism: Solanum lycopersicum
Source: MapMan bin assignment (PLAZA 5.0)

Genes assigned to this bin (1):
- LOC101259338 (tRNA-specific adenosine deaminase TAD1)

MapMan bin: RNA processing > RNA modification > adenosine deamination > tRNA adenosine deaminase (TAD1)
Identifier: 16.5.1.1
Parent bin: RNA processing > RNA modification > adenosine deamination
